Pathway: Mismatch repair - Rouxiella chamberiensis
KEGG pathway rcb03430
Organism: Rouxiella chamberiensis (Prokaryotes > Bacteria > Enterobacteria > Rouxiella)
The steps and any description are KEGG's general ones. This genome's genes are matched to them by orthology.
Class: Genetic Information Processing > Replication and repair

DNA mismatch repair (MMR) is a highly conserved biological pathway that plays a key role in maintaining genomic stability. MMR corrects DNA mismatches generated during DNA replication, thereby preventing mutations from becoming permanent in dividing cells. MMR also suppresses homologous recombination and was recently shown to play a role in DNA damage signaling. Defects in MMR are associated with genome-wide instability, predisposition to certain types of cancer including HNPCC, resistance to certain chemotherapeutic agents, and abnormalities in meiosis and sterility in mammalian systems. The Escherichia coli MMR pathway has been extensively studied and is well characterized. In E. coli, the mismatch-activated MutS-MutL-ATP complex licenses MutH to incise the nearest unmethylated GATC sequence. UvrD and an exonuclease generate a gap. This gap is filled by pol III and DNA ligase. The GATC sites are then methylated by Dam. Several human MMR proteins have been identified based on their homology to E. coli MMR proteins. These include human homologs of MutS and MutL. Although E. coli MutS and MutL proteins are homodimers, human MutS and MutL homologs are heterodimers. The role of hemimethylated dGATC sites as a signal for strand discrimination is not conserved from E. coli to human. Human MMR is presumed to be nick-directed in vivo, and is thought to discriminate daughter and template strands using a strand-specific nick.

Genes
  mutS (O1V66_13910): DNA mismatch repair protein MutS [K03555]
  mutL (O1V66_19365): DNA mismatch repair endonuclease MutL [K03572]
  mutH (O1V66_21340): DNA mismatch repair endonuclease MutH [K03573]
  sbcB (O1V66_02930): exodeoxyribonuclease I [K01141; EC 3.1.11.1]
  xseA (O1V66_00735): exodeoxyribonuclease VII large subunit [K03601; EC 3.1.11.6]
  xseB (O1V66_13045): exodeoxyribonuclease VII small subunit [K03602; EC 3.1.11.6]
  exoX (O1V66_10180): exodeoxyribonuclease X [K10857; EC 3.1.11.-]
  recJ (O1V66_21015): single-stranded-DNA-specific exonuclease RecJ [K07462; EC 3.1.-.-]
  O1V66_15535: single-stranded DNA-binding protein [K03111]
  dnaN (O1V66_17385): DNA polymerase III subunit beta [K02338; EC 2.7.7.7]
  holA (O1V66_12415): DNA polymerase III subunit delta [K02340; EC 2.7.7.7]
  dnaQ (O1V66_00075): DNA polymerase III subunit epsilon [K02342; EC 2.7.7.7]
  O1V66_10165: DNA polymerase III subunit theta [K02345; EC 2.7.7.7]
  O1V66_14935: DNA polymerase III subunit chi [K02339; EC 2.7.7.7]
  O1V66_14830: DNA polymerase III subunit psi [K02344; EC 2.7.7.7]
  ligB (O1V66_16945): NAD-dependent DNA ligase LigB [K01972; EC 6.5.1.2]
